# Peptidoglycan biosynthesis - Clostridium ljungdahlii
KEGG pathway clj00550
Organism: Clostridium ljungdahlii (Prokaryotes > Bacteria > Clostridia > Clostridium)
Genes are placed on KEGG's reference pathway by orthology. The organism may not use every step.
Class: Metabolism > Glycan biosynthesis and metabolism

[Reactions]
- UDP-N-acetyl-alpha-D-glucosamine => UDP-N-acetyl-3-(1-carboxyvinyl)-D-glucosamine. Phosphoenolpyruvate + UDP-N-acetyl-alpha-D-glucosamine <=> UDP-N-acetyl-3-(1-carboxyvinyl)-D-glucosamine + Orthophosphate (R00660, EC 2.5.1.7). Catalysed by UDP-N-acetylglucosamine 1-carboxyvinyltransferase: murA1 (CLJU_c02460), murA2 (CLJU_c41980).
- UDP-N-acetyl-3-(1-carboxyvinyl)-D-glucosamine => UDP-N-acetylmuramate. UDP-N-acetylmuramate + NAD+ <=> UDP-N-acetyl-3-(1-carboxyvinyl)-D-glucosamine + NADH + H+ (R03191, EC 1.3.1.98). Catalysed by UDP-N-acetylmuramate dehydrogenase: murB (CLJU_c03180).
- UDP-N-acetylmuramate => UDP-N-acetylmuramoyl-L-alanine. ATP + UDP-N-acetylmuramate + L-Alanine <=> ADP + Orthophosphate + UDP-N-acetylmuramoyl-L-alanine (R03193, EC 6.3.2.8). Catalysed by UDP-N-acetylmuramate--alanine ligase: murC (CLJU_c41810).
- UDP-N-acetylmuramoyl-L-alanine => UDP-N-acetylmuramoyl-L-alanyl-D-glutamate. ATP + UDP-N-acetylmuramoyl-L-alanine + D-Glutamate <=> ADP + Orthophosphate + UDP-N-acetylmuramoyl-L-alanyl-D-glutamate (R02783, EC 6.3.2.9). Catalysed by UDP-N-acetylmuramoylalanine--D-glutamate ligase: murD (CLJU_c41450).
- UDP-N-acetylmuramoyl-L-alanyl-gamma-D-glutamyl-L-lysine + D-Alanyl-D-alanine => UDPMurNAc(oyl-L-Ala-D-gamma-Glu-L-Lys-D-Ala-D-Ala). ATP + UDP-N-acetylmuramoyl-L-alanyl-gamma-D-glutamyl-L-lysine + D-Alanyl-D-alanine <=> ADP + Orthophosphate + UDPMurNAc(oyl-L-Ala-D-gamma-Glu-L-Lys-D-Ala-D-Ala) (R04573, EC 6.3.2.10). Catalysed by UDP-N-acetylmuramoyl-tripeptide--D-alanyl-D-alanine ligase: murF (CLJU_c10580).
- UDPMurNAc(oyl-L-Ala-D-gamma-Glu-L-Lys-D-Ala-D-Ala) + di-trans,poly-cis-Undecaprenyl phosphate => MurAc(oyl-L-Ala-D-gamma-Glu-L-Lys-D-Ala-D-Ala)-diphospho-undecaprenol. UDPMurNAc(oyl-L-Ala-D-gamma-Glu-L-Lys-D-Ala-D-Ala) + di-trans,poly-cis-Undecaprenyl phosphate <=> UMP + MurAc(oyl-L-Ala-D-gamma-Glu-L-Lys-D-Ala-D-Ala)-diphospho-undecaprenol (R05629, EC 2.7.8.13). Catalysed by phospho-N-acetylmuramoyl-pentapeptide-transferase: mraY (CLJU_c10590).
- MurAc(oyl-L-Ala-D-gamma-Glu-L-Lys-D-Ala-D-Ala)-diphospho-undecaprenol => Undecaprenyl-diphospho-N-acetylmuramoyl-(N-acetylglucosamine)-L-alanyl-gamma-D-glutamyl-L-lysyl-D-alanyl-D-alanine. MurAc(oyl-L-Ala-D-gamma-Glu-L-Lys-D-Ala-D-Ala)-diphospho-undecaprenol + UDP-N-acetyl-alpha-D-glucosamine <=> Undecaprenyl-diphospho-N-acetylmuramoyl-(N-acetylglucosamine)-L-alanyl-gamma-D-glutamyl-L-lysyl-D-alanyl-D-alanine + UDP (R05662, EC 2.4.1.227). Catalysed by UDP-N-acetylglucosamine--N-acetylmuramyl-(pentapeptide) pyrophosphoryl-undecaprenol N-acetylglucosamine transferase: murG2 (CLJU_c09330).
- Undecaprenyl-diphospho-N-acetylmuramoyl-(N-acetylglucosamine)-L-alanyl-gamma-D-glutamyl-L-lysyl-D-alanyl-D-alanine => Undecaprenyl-diphospho-N-acetylmuramoyl-(N-acetylglucosamine)-L-alanyl-D-isoglutaminyl-L-lysyl-D-alanyl-D-alanine. ATP + Undecaprenyl-diphospho-N-acetylmuramoyl-(N-acetylglucosamine)-L-alanyl-gamma-D-glutamyl-L-lysyl-D-alanyl-D-alanine + Ammonia <=> ADP + Orthophosphate + Undecaprenyl-diphospho-N-acetylmuramoyl-(N-acetylglucosamine)-L-alanyl-D-isoglutaminyl-L-lysyl-D-alanyl-D-alanine (R05030, EC 6.3.5.13). Catalysed by lipid II isoglutaminyl synthase (glutamine-hydrolysing): CLJU_c06190; lipid II isoglutaminyl synthase (glutamine-hydrolysing): CLJU_c06200.
- UDP-N-acetylmuramoyl-L-alanyl-D-glutamate => UDP-N-acetylmuramoyl-L-alanyl-gamma-D-glutamyl-meso-2,6-diaminopimelate. ATP + UDP-N-acetylmuramoyl-L-alanyl-D-glutamate + meso-2,6-Diaminoheptanedioate <=> ADP + Orthophosphate + UDP-N-acetylmuramoyl-L-alanyl-gamma-D-glutamyl-meso-2,6-diaminopimelate (R02788, EC 6.3.2.13). Catalysed by UDP-N-acetylmuramoyl-L-alanyl-D-glutamate--2,6-diaminopimelate ligase: murE (CLJU_c10570).
- UDP-N-acetylmuramoyl-L-alanyl-gamma-D-glutamyl-meso-2,6-diaminopimelate + D-Alanyl-D-alanine => UDP-N-acetylmuramoyl-L-alanyl-D-glutamyl-6-carboxy-L-lysyl-D-alanyl-D-alanine. ATP + UDP-N-acetylmuramoyl-L-alanyl-gamma-D-glutamyl-meso-2,6-diaminopimelate + D-Alanyl-D-alanine <=> ADP + Orthophosphate + UDP-N-acetylmuramoyl-L-alanyl-D-glutamyl-6-carboxy-L-lysyl-D-alanyl-D-alanine (R04617, EC 6.3.2.10). Catalysed by UDP-N-acetylmuramoyl-tripeptide--D-alanyl-D-alanine ligase: murF.
- UDP-N-acetylmuramoyl-L-alanyl-D-glutamyl-6-carboxy-L-lysyl-D-alanyl-D-alanine + di-trans,poly-cis-Undecaprenyl phosphate => Undecaprenyl-diphospho-N-acetylmuramoyl-L-alanyl-D-glutamyl-meso-2,6-diaminopimeloyl-D-alanyl-D-alanine. UDP-N-acetylmuramoyl-L-alanyl-D-glutamyl-6-carboxy-L-lysyl-D-alanyl-D-alanine + di-trans,poly-cis-Undecaprenyl phosphate <=> UMP + Undecaprenyl-diphospho-N-acetylmuramoyl-L-alanyl-D-glutamyl-meso-2,6-diaminopimeloyl-D-alanyl-D-alanine (R05630, EC 2.7.8.13). Catalysed by phospho-N-acetylmuramoyl-pentapeptide-transferase: mraY.
- Undecaprenyl-diphospho-N-acetylmuramoyl-L-alanyl-D-glutamyl-meso-2,6-diaminopimeloyl-D-alanyl-D-alanine => Undecaprenyl-diphospho-N-acetylmuramoyl-(N-acetylglucosamine)-L-alanyl-D-glutamyl-meso-2,6-diaminopimeloyl-D-alanyl-D-alanine. Undecaprenyl-diphospho-N-acetylmuramoyl-L-alanyl-D-glutamyl-meso-2,6-diaminopimeloyl-D-alanyl-D-alanine + UDP-N-acetyl-alpha-D-glucosamine <=> Undecaprenyl-diphospho-N-acetylmuramoyl-(N-acetylglucosamine)-L-alanyl-D-glutamyl-meso-2,6-diaminopimeloyl-D-alanyl-D-alanine + UDP (R05032, EC 2.4.1.227). Catalysed by UDP-N-acetylglucosamine--N-acetylmuramyl-(pentapeptide) pyrophosphoryl-undecaprenol N-acetylglucosamine transferase: murG2.
- UDP-N-acetyl-3-(1-carboxyvinyl)-D-glucosamine => UDP-N-acetylmuramate. UDP-N-acetylmuramate + NADP+ <=> UDP-N-acetyl-3-(1-carboxyvinyl)-D-glucosamine + NADPH + H+ (R03192, EC 1.3.1.98). Catalysed by UDP-N-acetylmuramate dehydrogenase: murB.
- D-Alanine <=> D-Alanyl-D-alanine. ATP + 2 D-Alanine <=> ADP + Orthophosphate + D-Alanyl-D-alanine (R01150, EC 6.3.2.4). Catalysed by D-alanine-D-alanine ligase: ddl (CLJU_c32110).
- trans,trans-Farnesyl diphosphate => di-trans,poly-cis-Undecaprenyl diphosphate. trans,trans-Farnesyl diphosphate + 8 Isopentenyl diphosphate <=> di-trans,poly-cis-Undecaprenyl diphosphate + 8 Diphosphate (R06447, EC 2.5.1.31). Catalysed by undecaprenyl diphosphate synthase: uppS1 (CLJU_c13060), uppS2 (CLJU_c35470).
- di-trans,poly-cis-Undecaprenyl diphosphate => di-trans,poly-cis-Undecaprenyl phosphate. di-trans,poly-cis-Undecaprenyl diphosphate + H2O <=> di-trans,poly-cis-Undecaprenyl phosphate + Orthophosphate (R05627, EC 3.6.1.27). Catalysed by undecaprenyl-diphosphatase: CLJU_c06220, uppP (CLJU_c15920); undecaprenyl-diphosphatase: CLJU_c15960, CLJU_c15820, CLJU_c32240.

[Other genes on the map]
- CLJU_c33940: predicted bifunctional transglycosylase/transpeptidase [K05366; EC 2.4.99.28, 3.4.16.4]
- CLJU_c15910: predicted multimodular transpeptidase-transglycosylase [K18770; EC 2.4.99.28, 3.4.16.4]
- CLJU_c07250: predicted penicillin-binding protein 2 [K05515; EC 3.4.16.4]
- CLJU_c20280: predicted penicillin binding protein, transpeptidase domain [K05515; EC 3.4.16.4]
- ftsI1 (CLJU_c10560): predicted cell division protein [K08384]
- ftsI2 (CLJU_c38810): predicted cell division protein [K08384]
- CLJU_c03150: predicted peptidoglycan synthetase [K05364]
- CLJU_c14360: D-alanyl-D-alanine carboxypeptidase precursor [K07258; EC 3.4.16.4]
- dacC (CLJU_c11270): D-alanyl-D-alanine carboxypeptidase [K07258; EC 3.4.16.4]
- CLJU_c11330: D-alanyl-D-alanine carboxypeptidase related protein [K07258; EC 3.4.16.4]
- dacA1 (CLJU_c07440): D-alanyl-D-alanine carboxypeptidase precursor [K07258; EC 3.4.16.4]
- CLJU_c15720: D-alanyl-D-alanine carboxypeptidase [K07260; EC 3.4.17.14]
